Protoheme biosynthesis in Microbacterium oleivorans

Class: Porphyrin-containing compound metabolism. Proteins placed by automatic annotation (unreviewed entries).

Member: coproporphyrin ferrochelatase (EC 4.99.1.9). Genes: hemH (BW34_02121, A0A031FPY3)
  Fe-coproporphyrin III + 2 H(+) = coproporphyrin III + Fe(2+) [RHEA:49572]
